Gemmobacter-aquarius (paromita98/RECONSTRUCTION-OF-GENOME-SCALE-METABOLIC-MODEL): succinate to cytochrome bo oxidase electron transfer
Organism: Paragemmobacter aquarius
6 reactions and 2 genes.

1. fumarate reductase (rxn08527_c0), EC 1.3.5.1
   Fumarate + Menaquinol 8 → Succinate + Menaquinone 8  (cytosol)
   Genes: NZ_CP028918_1_2706923_2706237

2. fumarate reductase complex (i.e. FRD, involved in anaerobic respiration, repressed in aerobic respiration) (rxn09272_c0), EC 1.3.5.1
   Succinate + Ubiquinone-8 → Fumarate + Ubiquinol-8  (cytosol)
   Genes: NZ_CP028918_1_2706923_2706237 or NZ_CP028918_1_2709538_2707760

3. fumarate reductase (rxn08528_c0), EC 1.3.5.1
   Fumarate + 2-Demethylmenaquinol 8 → Succinate + 2-Demethylmenaquinone 8  (cytosol)
   Genes: NZ_CP028918_1_2706923_2706237

4. Succinic dehydrogenase (rxn09417_c0), EC 1.3.5.1
   Succinate + Ubiquinone-6 → Fumarate + Ubiquinol-6  (cytosol)
   Genes: NZ_CP028918_1_2706923_2706237 or NZ_CP028918_1_2709538_2707760

5. succinate dehydrogenase (menaquinol 7:0 proton) (rxn13706_c0), EC 1.3.5.1
   Fumarate [cytosol] + mql7 [extracellular space] ⇌ Succinate [cytosol] + Menaquinone 7 [extracellular space]
   Genes: NZ_CP028918_1_2706923_2706237

6. succinate dehydrogenase (methylmenaquinol 7: 0proton) (rxn13707_c0), EC 1.3.5.1
   Fumarate [cytosol] + methymenaquinol 7 [extracellular space] → Succinate [cytosol] + methylmenaquinone 7 [extracellular space]
   Genes: NZ_CP028918_1_2706923_2706237

Genes: NZ_CP028918_1_2706923_2706237, NZ_CP028918_1_2709538_2707760